Lipopolysaccharide biosynthesis in Paraburkholderia dioscoreae

Class: Bacterial outer membrane biogenesis. Proteins placed by automatic annotation (unreviewed entries).

Member: 3-deoxy-8-phosphooctulonate synthase (EC 2.5.1.55). Genes: kdsA (PDMSB3_2846, A0A5Q4ZEP5)
  D-arabinose 5-phosphate + phosphoenolpyruvate + H2O = 3-deoxy-alpha-D-manno-2-octulosonate-8-phosphate + phosphate [RHEA:14053]
